Histidine biosynthesis in Immundisolibacter cernigliae TR3.2

Genome GCF_001697225.1 (Gammaproteobacteria); 10 of 11 orthologous groups present.

- PrsA, Phosphoribosylpyrophosphate synthetase (COG0462; EC 2.7.6.1): PG2T_RS06860 (WP_052160098.1, 140 aa), PG2T_RS07165 (WP_145931138.1, 312 aa)
  D-ribose 5-phosphate + ATP = 5-phospho-alpha-D-ribose 1-diphosphate + AMP + H(+)
- HisG, ATP phosphoribosyltransferase (COG0040; EC 2.4.2.17): PG2T_RS04390 (WP_068803001.1, 213 aa)
  1-(5-phospho-beta-D-ribosyl)-ATP + diphosphate = 5-phospho-alpha-D-ribose 1-diphosphate + ATP
- HisI2, Phosphoribosyl-ATP pyrophosphohydrolase (COG0140; EC 3.6.1.31): PG2T_RS04350 (WP_068802993.1, 106 aa)
  1-(5-phospho-beta-D-ribosyl)-ATP + H2O = 1-(5-phospho-beta-D-ribosyl)-5'-AMP + diphosphate + H(+)
- HisI1, Phosphoribosyl-AMP cyclohydrolase (COG0139; EC 3.5.4.19): PG2T_RS04355 (WP_068802994.1, 133 aa)
  1-(5-phospho-beta-D-ribosyl)-5'-AMP + H2O = 1-(5-phospho-beta-D-ribosyl)-5-[(5-phospho-beta-D-ribosylamino)methylideneamino]imidazole-4-carboxamide
- HisA, Phosphoribosylformimino-5-aminoimidazole carboxamide ribonucleotide (ProFAR) isomerase (COG0106; EC 5.3.1.16): PG2T_RS04365 (WP_068802996.1, 245 aa)
  1-(5-phospho-beta-D-ribosyl)-5-[(5-phospho-beta-D-ribosylamino)methylideneamino]imidazole-4-carboxamide = 5-[(5-phospho-1-deoxy-D-ribulos-1-ylimino)methylamino]-1-(5-phospho-beta-D-ribosyl)imidazole-4-carboxamide
- HisF, Imidazole glycerol-phosphate, synthase subunit (COG0107; EC 4.3.2.10): PG2T_RS04360 (WP_068802995.1, 260 aa)
  5-[(5-phospho-1-deoxy-D-ribulos-1-ylimino)methylamino]-1-(5-phospho-beta-D-ribosyl)imidazole-4-carboxamide + L-glutamine = D-erythro-1-(imidazol-4-yl)glycerol 3-phosphate + 5-amino-1-(5-phospho-beta-D-ribosyl)imidazole-4-carboxamide + L-glutamate + H(+)
- HisH, Imidazole glycerol-phosphate synthase, glutamine amidotransferase subunit (COG0118; EC 4.3.2.10): PG2T_RS04370 (WP_068802997.1, 217 aa)
  5-[(5-phospho-1-deoxy-D-ribulos-1-ylimino)methylamino]-1-(5-phospho-beta-D-ribosyl)imidazole-4-carboxamide + L-glutamine = D-erythro-1-(imidazol-4-yl)glycerol 3-phosphate + 5-amino-1-(5-phospho-beta-D-ribosyl)imidazole-4-carboxamide + L-glutamate + H(+)
- HisB2, Imidazole glycerol-phosphate dehydratase (COG0131; EC 4.2.1.19): PG2T_RS04375 (WP_068802998.1, 198 aa)
  D-erythro-1-(imidazol-4-yl)glycerol 3-phosphate = 3-(imidazol-4-yl)-2-oxopropyl phosphate + H2O
- HisB1/GmhB, Histidinol phosphatase, HAD superfamily (COG0241; EC 3.1.3.15): PG2T_RS10145 (WP_068804841.1, 189 aa)
  L-histidinol phosphate + H2O = L-histidinol + phosphate
- HisD, Histidinol dehydrogenase (COG0141; EC 1.1.1.23): PG2T_RS04385 (WP_068803000.1, 431 aa)
  L-histidinol + 2 NAD(+) + H2O = L-histidine + 2 NADH + 3 H(+)
Not found in this genome: HIS2 (COG1387)
